Coenzyme A biosynthesis in Gimesia alba

Class: Cofactor biosynthesis. Proteins placed by automatic annotation (unreviewed entries).

Sub-pathway: CoA from (R)-pantothenate
Step 1 of 5: pantothenate kinase (EC 2.7.1.33). Genes: coaX (Pan241w_04940, A0A517R968)
  (R)-pantothenate + ATP = (R)-4'-phosphopantothenate + ADP + H(+) [RHEA:16373]
Step 4 of 5: pantetheine-phosphate adenylyltransferase (EC 2.7.7.3). Genes: coaD (Pan241w_08570, A0A517RA99)
  (R)-4'-phosphopantetheine + ATP + H(+) = 3'-dephospho-CoA + diphosphate [RHEA:19801]
Step 5 of 5: dephospho-CoA kinase (EC 2.7.1.24). Genes: coaE (Pan241w_40110, A0A517RJ51)
  3'-dephospho-CoA + ATP = ADP + CoA + H(+) [RHEA:18245]
